Sulfur metabolism - Brucella ovis
KEGG pathway bov00920
Organism: Brucella ovis (Prokaryotes > Bacteria > Alphaproteobacteria > Brucella)
Genes are placed on KEGG's reference pathway by orthology. The organism may not use every step.
Class: Metabolism > Energy metabolism

Cysteine biosynthesis, serine => cysteine (module M00021, complete in this genome):
1) L-Serine => O-Acetyl-L-serine. L-Serine + Acetyl-CoA <=> O-Acetyl-L-serine + CoA (R00586, EC 2.3.1.30). Catalysed by serine O-acetyltransferase: BOV_1224.
2) O-Acetyl-L-serine + Hydrogen sulfide => L-Cysteine. O-Acetyl-L-serine + Hydrogen sulfide <=> L-Cysteine + Acetate (R00897, EC 2.5.1.47). Catalysed by cysteine synthase: BOV_1018, cysK (BOV_1893).

Assimilatory sulfate reduction, sulfate => H2S (module M00176, partly present):
1) Sulfate <=> Adenylyl sulfate. ATP + Sulfate <=> Diphosphate + Adenylyl sulfate (R00529, EC 2.7.7.4). Catalysed by bifunctional enzyme CysN/CysC: cysNC (BOV_0186); sulfate adenylyltransferase subunit 2: cysD (BOV_0185).
2) Adenylyl sulfate => 3'-Phosphoadenylyl sulfate. ATP + Adenylyl sulfate <=> ADP + 3'-Phosphoadenylyl sulfate (R00509, EC 2.7.1.25). Catalysed by bifunctional enzyme CysN/CysC: cysNC.
3) 3'-Phosphoadenylyl sulfate => Sulfite. Thioredoxin + 3'-Phosphoadenylyl sulfate <=> Thioredoxin disulfide + Sulfite + Adenosine 3',5'-bisphosphate (R02021, EC 1.8.4.8). Catalysed by phosphoadenosine phosphosulfate reductase: cysH (BOV_0176).
4) Sulfite <=> Hydrogen sulfide. Hydrogen sulfide + 3 NADP+ + 3 H2O <=> Sulfite + 3 NADPH + 3 H+ (R00858, EC 1.8.1.2). Catalysed by sulfite reductase (NADPH) hemoprotein beta-component: cysI (BOV_0175).

Further reactions:
* 3-(Methylthio)propanoyl-CoA => 3-(Methylthio)acryloyl-CoA. 3-(Methylthio)propanoyl-CoA + Acceptor <=> 3-(Methylthio)acryloyl-CoA + Reduced acceptor (R11130, EC 1.3.99.41). Catalysed by 3-(methylsulfanyl)propanoyl-CoA dehydrogenase: BOV_0420, BOV_A0746.
* 3'-Phosphoadenylyl sulfate => Adenylyl sulfate. 3'-Phosphoadenylyl sulfate + H2O <=> Adenylyl sulfate + Orthophosphate (R00508, EC 3.1.3.7). Catalysed by 3'(2'), 5'-bisphosphate nucleotidase: cysQ (BOV_0187).
* O-Succinyl-L-homoserine + Hydrogen sulfide => Succinate + L-Homocysteine. O-Succinyl-L-homoserine + Hydrogen sulfide <=> L-Homocysteine + Succinate (R01288, EC 2.5.1.-). Catalysed by O-succinylhomoserine sulfhydrylase: metZ (BOV_0318).
* Thiosulfate => Sulfite. Thiosulfate + Cyanide ion <=> Sulfite + Thiocyanate (R01931, EC 2.8.1.1). Catalysed by thiosulfate/3-mercaptopyruvate sulfurtransferase: BOV_1020.
* L-Homoserine => O-Succinyl-L-homoserine. Succinyl-CoA + L-Homoserine <=> CoA + O-Succinyl-L-homoserine (R01777, EC 2.3.1.46). Catalysed by homoserine O-succinyltransferase/O-acetyltransferase: metA (BOV_A0424).

Other genes on the map:
* BOV_1290: putative sulfate ABC transporter, sulfate-binding protein [K02048]
* BOV_0104: prokaryotic sulfate-/thiosulfate-binding protein:Bacterial extracellular solute-binding protein, family 1 [K23163]
* cysT-2 (BOV_1289): sulfate ABC transporter, permease protein CysT [K02046]
* cysT-1 (BOV_0105): sulfate ABC transporter, permease protein CysT [K02046]
* cysW-2 (BOV_1288): sulfate ABC transporter, permease protein CysW [K02047]
* cysW-1 (BOV_0106): sulfate ABC transporter, permease protein CysW [K02047]
* BOV_0107: putative sulfate ABC transporter, ATP-binding protein [K02045; EC 7.3.2.3]
* BOV_A1089: taurine ABC transporter, taurine-binding protein [K15553]
* BOV_A0261: ABC transporter, permease protein [K15554]
* BOV_A1090: taurine ABC transporter, ATP-binding protein [K15555; EC 7.6.2.14]
* BOV_A0262: ABC transporter, ATP binding protein [K15555; EC 7.6.2.14]

Modules complete in this genome:
* Cysteine biosynthesis, serine => cysteine (M00021)
